Pathway: Cyanoamino acid metabolism - Corynebacterium glucuronolyticum
KEGG pathway cglu00460
Organism: Corynebacterium glucuronolyticum (Prokaryotes > Bacteria > Actinomycetota > Corynebacterium)
Projected from a reference pathway through KEGG orthologs, so not all of it need apply to this organism.
Class: Metabolism > Metabolism of other amino acids

## Reactions
- L-Asparagine => L-Aspartate. L-Asparagine + H2O <=> L-Aspartate + Ammonia (R00485, EC 3.5.1.1). Catalysed by L-asparaginase: I6J20_01825.
- Dhurrin => (S)-4-Hydroxymandelonitrile. Dhurrin + H2O <=> (S)-4-Hydroxymandelonitrile + beta-D-Glucose (R10035, EC 3.2.1.21). Catalysed by beta-glucosidase: I6J20_08030, I6J20_10790.
- Glycine <=> L-Serine. 5,10-Methylenetetrahydrofolate + Glycine + H2O <=> Tetrahydrofolate + L-Serine (R00945, EC 2.1.2.1). Catalysed by glycine hydroxymethyltransferase: I6J20_05595.
- Prunasin => Mandelonitrile. Prunasin + H2O <=> Mandelonitrile + D-Glucose (R02558, EC 3.2.1.21). Catalysed by beta-glucosidase: I6J20_08030, I6J20_10790.
- Amygdalin => Prunasin. Prunasin + D-Glucose <=> Amygdalin + H2O (R02985, EC 3.2.1.21). Catalysed by beta-glucosidase: I6J20_08030, I6J20_10790.
- Lotaustralin => (2R)-2-Hydroxy-2-methylbutanenitrile. Lotaustralin + H2O <=> (2R)-2-Hydroxy-2-methylbutanenitrile + beta-D-Glucose (R10039, EC 3.2.1.21). Catalysed by beta-glucosidase: I6J20_08030, I6J20_10790.
- Linamarin => Acetone cyanohydrin. Linamarin + H2O <=> Acetone cyanohydrin + beta-D-Glucose (R10040, EC 3.2.1.21). Catalysed by beta-glucosidase: I6J20_08030, I6J20_10790.
